Organism: Saccharum spontaneum
Source: MapMan bin assignment (PLAZA 5.0)

Genes assigned to this bin (12):
Sspon.01G0010940-1A, Sspon.01G0010940-2B, Sspon.02G0003020-1A, Sspon.02G0003020-1T, Sspon.02G0003020-2P, Sspon.02G0003020-3C, Sspon.02G0027260-1A, Sspon.02G0027260-1P, Sspon.02G0027260-1T, Sspon.02G0027260-2B, Sspon.02G0027260-3C, Sspon.02G0027260-4D

MapMan bin: Protein biosynthesis > ribosome biogenesis > small ribosomal subunit (SSU) > SSU proteome > component RPS9
Identifier: 17.1.3.1.10
Parent bin: Protein biosynthesis > ribosome biogenesis > small ribosomal subunit (SSU) > SSU proteome
